MapMan bin: Protein biosynthesis > translation initiation > mRNA loading > eIF4F mRNA unwinding complex
Species: Solanum tuberosum
Database: MapMan bin assignment (PLAZA 5.0)
Identifier: 17.4.2.3
Parent bin: Protein biosynthesis > translation initiation > mRNA loading
Child terms with annotated genes: Protein biosynthesis > translation initiation > mRNA loading > eIF4F mRNA unwinding complex > component eIF4E (1); Protein biosynthesis > translation initiation > mRNA loading > eIF4F mRNA unwinding complex > component eIF4G (2)

Protein biosynthesis > translation initiation > mRNA loading > eIF4F mRNA unwinding complex > component eIF4E (1):
- PGSC0003DMG400013421

Protein biosynthesis > translation initiation > mRNA loading > eIF4F mRNA unwinding complex > component eIF4G (2):
LOC102589798, PGSC0003DMG400001850
